Organism: Oidiodendron maius Zn. Proteins placed by automatic annotation (unreviewed entries).

Sub-pathway: D-ribose 5-phosphate from D-ribulose 5-phosphate (non-oxidative stage)
Step 1 of 1: ribose-5-phosphate isomerase (EC 5.3.1.6). Genes: OIDMADRAFT_124864 (A0A0C3GW35)
  aldehydo-D-ribose 5-phosphate = D-ribulose 5-phosphate [RHEA:14657]

Sub-pathway: D-glyceraldehyde 3-phosphate and beta-D-fructose 6-phosphate from D-ribose 5-phosphate and D-xylulose 5-phosphate (non-oxidative stage)
Step 2 of 3: transaldolase (EC 2.2.1.2). Genes: OIDMADRAFT_16449 (A0A0C3I0R5)
  D-sedoheptulose 7-phosphate + D-glyceraldehyde 3-phosphate = D-erythrose 4-phosphate + beta-D-fructose 6-phosphate [RHEA:17053]

Sub-pathway: D-ribulose 5-phosphate from D-glucose 6-phosphate (oxidative stage)
Step 1 of 3: glucose-6-phosphate dehydrogenase (NADP(+)) (EC 1.1.1.49); glucose-6-phosphate dehydrogenase [NAD(P)(+)] (EC 1.1.1.363). Genes: OIDMADRAFT_177161 (A0A0C3HRA1)
  D-glucose 6-phosphate + NADP(+) = 6-phospho-D-glucono-1,5-lactone + NADPH + H(+) [RHEA:15841]
Step 2 of 3: 6-phosphogluconolactonase (EC 3.1.1.31). Genes: OIDMADRAFT_154754 (A0A0C3HCK6)
  6-phospho-D-glucono-1,5-lactone + H2O = 6-phospho-D-gluconate + H(+) [RHEA:12556]
Step 3 of 3: phosphogluconate dehydrogenase (NADP(+)-dependent, decarboxylating) (EC 1.1.1.44). Genes: OIDMADRAFT_156692 (A0A0C3DRA1)
  6-phospho-D-gluconate + NADP(+) = D-ribulose 5-phosphate + CO2 + NADPH [RHEA:10116]

Sub-pathway: D-xylulose 5-phosphate from D-ribulose 5-phosphate (non-oxidative stage)
Step 1 of 1: ribulose-phosphate 3-epimerase (EC 5.1.3.1). Genes: OIDMADRAFT_129757 (A0A0C3GNW0)
  D-ribulose 5-phosphate = D-xylulose 5-phosphate [RHEA:13677]

Not placed at a step:
Other members. Genes: OIDMADRAFT_42931 (A0A0C3H670)

Pathway: pentose phosphate pathway (carbohydrate degradation) in Oidiodendron maius Zn.
